Lipoprotein biosynthesis (signal peptide cleavage) in Mannheimia varigena USDA-ARS-USMARC-1296

Class: Protein modification. Proteins placed by automatic annotation (unreviewed entries).

Other members. Genes: lspA (X808_20040, W0QE05)
